AGORA2 Escherichia sp 4 1 40B: Cholesterol metabolism
Organism: Escherichia sp 4 1 40B
3 reactions and 1 gene.

reaction | equation | compartment | EC | gene rule | PMID
Dimethylallyltranstransferase | Dimethylallyl diphosphate + Isopentenyl diphosphate => Geranyl diphosphate + Diphosphate | cytosol | 2.5.1.1 | 457401.3.peg.2999 | -
Geranyltranstransferase | Geranyl diphosphate + Isopentenyl diphosphate => Farnesyl diphosphate + Diphosphate | cytosol | 2.5.1.10 | 457401.3.peg.2999 | -
Farnesyltranstransferase | Farnesyl diphosphate + Isopentenyl diphosphate => 2-trans,6-trans,10-trans-geranylgeranyl diphosphate(3-) + Diphosphate | cytosol | 2.5.1.29 | 457401.3.peg.2999 | -